Organism: Spiroplasma corruscae. Proteins placed by automatic annotation (unreviewed entries).

Member: tRNA (guanine(46)-N(7))-methyltransferase (EC 2.1.1.33). Genes: trmB (SCORR_v1c00720, A0A222EMW4)
  guanosine(46) in tRNA + S-adenosyl-L-methionine = N(7)-methylguanosine(46) in tRNA + S-adenosyl-L-homocysteine [RHEA:42708]

Pathway: N(7)-methylguanine-tRNA biosynthesis (trna modification) in Spiroplasma corruscae.
